Pathway: Phosphatidylinositol signaling system - Latimeria chalumnae (coelacanth)
KEGG pathway lcm04070
Organism: Latimeria chalumnae (coelacanth) (Eukaryotes > Animals > Fishes > Coelacanthiformes)
Derived from the reference map by orthology, which does not show that the pathway is active here.
Class: Environmental Information Processing > Signal transduction

Reactions
  1D-myo-Inositol 3-phosphate => myo-Inositol. 1D-myo-Inositol 3-phosphate + H2O <=> myo-Inositol + Orthophosphate (R01187, EC 3.1.3.25). Catalysed by myo-inositol-1(or 4)-monophosphatase: IMPA2 (102349059), IMPA1 (102363357).
  myo-Inositol + CDP-diacylglycerol => 1-Phosphatidyl-D-myo-inositol. CDP-diacylglycerol + myo-Inositol <=> CMP + 1-Phosphatidyl-D-myo-inositol (R01802, EC 2.7.8.11). Catalysed by CDP-diacylglycerol--inositol 3-phosphatidyltransferase: CDIPT (102356375).
  1-Phosphatidyl-D-myo-inositol => 1,2-Diacyl-sn-glycerol + Inositol 1-phosphate. 1-Phosphatidyl-D-myo-inositol + H2O <=> Inositol 1-phosphate + 1,2-Diacyl-sn-glycerol (R03332, EC 3.1.4.11). Catalysed by phosphatidylinositol phospholipase C, gamma-1: 102352804, PLCG1 (102362442); phosphatidylinositol phospholipase C, delta: PLCD1 (102347797), PLCD3 (102348562), 102349822, PLCD4A (102354402); phosphatidylinositol phospholipase C, beta: PLCB1 (102345855), PLCB4A (102348275), PLCB2 (102362364), PLCB3 (102365542); phosphatidylinositol phospholipase C, gamma-2: PLCG2 (102358132); phosphatidylinositol phospholipase C, epsilon: PLCE1 (102345110); phosphatidylinositol phospholipase C, zeta: 102347584.
  Inositol 1-phosphate => myo-Inositol. Inositol 1-phosphate + H2O <=> myo-Inositol + Orthophosphate (R01185, EC 3.1.3.25). Catalysed by myo-inositol-1(or 4)-monophosphatase: IMPA2, IMPA1.
  1,2-Diacyl-sn-glycerol => Phosphatidate. ATP + 1,2-Diacyl-sn-glycerol <=> ADP + Phosphatidate (R02240, EC 2.7.1.107). Catalysed by diacylglycerol kinase (ATP): DGKG (102346112), SI:DKEY-172J4.3 (102353881), DGKD (102356117), DGKE (102356410), DGKZA (102357395), DGKH (102360050), DGKQ (102363626), DGKAA (102364090), DGKB (102364122).
  Phosphatidate => CDP-diacylglycerol. CTP + Phosphatidate <=> Diphosphate + CDP-diacylglycerol (R01799, EC 2.7.7.41). Catalysed by phosphatidate cytidylyltransferase: CDS2 (102346950), CDS1 (102347032).
  1-Phosphatidyl-D-myo-inositol => 1-Phosphatidyl-1D-myo-inositol 4-phosphate. ATP + 1-Phosphatidyl-D-myo-inositol <=> ADP + 1-Phosphatidyl-1D-myo-inositol 4-phosphate (R03361, EC 2.7.1.67). Catalysed by phosphatidylinositol 4-kinase A: PI4KAB (102352737); phosphatidylinositol 4-kinase type 2: PI4K2A (102346551), PI4K2B (102354038); phosphatidylinositol 4-kinase B: PI4KB (102354177).
  1-Phosphatidyl-1D-myo-inositol 4-phosphate => 1-Phosphatidyl-D-myo-inositol 4,5-bisphosphate. ATP + 1-Phosphatidyl-1D-myo-inositol 4-phosphate <=> ADP + 1-Phosphatidyl-D-myo-inositol 4,5-bisphosphate (R03469, EC 2.7.1.68). Catalysed by 1-phosphatidylinositol-4-phosphate 5-kinase: PIP5K1C (102351676), PIP5K1BB (102353988), PIP5K1A (102355241).
  1-Phosphatidyl-D-myo-inositol 4,5-bisphosphate => D-myo-Inositol 1,4,5-trisphosphate + 1,2-Diacyl-sn-glycerol. 1-Phosphatidyl-D-myo-inositol 4,5-bisphosphate + H2O <=> D-myo-Inositol 1,4,5-trisphosphate + 1,2-Diacyl-sn-glycerol (R03435, EC 3.1.4.11). Catalysed by phosphatidylinositol phospholipase C, gamma-1: 102352804, PLCG1; phosphatidylinositol phospholipase C, delta: PLCD1, PLCD3, 102349822, PLCD4A; phosphatidylinositol phospholipase C, beta: PLCB1, PLCB4A, PLCB2, PLCB3; phosphatidylinositol phospholipase C, gamma-2: PLCG2; phosphatidylinositol phospholipase C, epsilon: PLCE1; phosphatidylinositol phospholipase C, zeta: 102347584.
  D-myo-Inositol 1,4,5-trisphosphate => 1D-myo-Inositol 1,4-bisphosphate. D-myo-Inositol 1,4,5-trisphosphate + H2O <=> 1D-myo-Inositol 1,4-bisphosphate + Orthophosphate (R03394, EC 3.1.3.56). Catalysed by inositol polyphosphate 5-phosphatase INPP5A: INPP5A (102349479), INPP5L (102366716).
  1D-myo-Inositol 1,4-bisphosphate => myo-Inositol 4-phosphate. 1D-myo-Inositol 1,3,4-trisphosphate + H2O <=> D-myo-Inositol 3,4-bisphosphate + Orthophosphate (R03427, EC 3.1.3.57). Catalysed by inositol polyphosphate 1-phosphatase: INPP1 (102349777).
  myo-Inositol 4-phosphate => myo-Inositol. myo-Inositol 4-phosphate + H2O <=> myo-Inositol + Orthophosphate (R01186, EC 3.1.3.25). Catalysed by myo-inositol-1(or 4)-monophosphatase: IMPA2, IMPA1.
  D-myo-Inositol 1,4,5-trisphosphate => 1D-myo-Inositol 1,3,4,5-tetrakisphosphate. ATP + D-myo-Inositol 1,4,5-trisphosphate <=> ADP + 1D-myo-Inositol 1,3,4,5-tetrakisphosphate (R03433, EC 2.7.1.127). Catalysed by 1D-myo-inositol-triphosphate 3-kinase: ITPKB (102350126), ITPKC (102350498), ITPKA (102361104).
  1D-myo-Inositol 1,3,4,5-tetrakisphosphate => 1D-myo-Inositol 1,3,4-trisphosphate. 1D-myo-Inositol 1,3,4,5-tetrakisphosphate + H2O <=> 1D-myo-Inositol 1,3,4-trisphosphate + Orthophosphate (R03430, EC 3.1.3.56). Catalysed by inositol polyphosphate 5-phosphatase INPP5A: INPP5A, INPP5L.
  1D-myo-Inositol 1,3,4-trisphosphate => D-myo-Inositol 3,4-bisphosphate. 1D-myo-Inositol 1,4-bisphosphate + H2O <=> myo-Inositol 4-phosphate + Orthophosphate (R03393, EC 3.1.3.57). Catalysed by inositol polyphosphate 1-phosphatase: INPP1.
  1D-myo-Inositol 1,3,4-trisphosphate => 1D-myo-Inositol 1,3,4,6-tetrakisphosphate. ATP + 1D-myo-Inositol 1,3,4-trisphosphate <=> ADP + 1D-myo-Inositol 1,3,4,6-tetrakisphosphate (R03429, EC 2.7.1.159). Catalysed by inositol-1,3,4-trisphosphate 5/6-kinase / inositol-tetrakisphosphate 1-kinase: ITPK1A (102351625), 102366649.
  1D-myo-Inositol 1,3,4,6-tetrakisphosphate => 1D-myo-Inositol 1,3,4,5,6-pentakisphosphate. ATP + 1D-myo-Inositol 1,3,4,6-tetrakisphosphate <=> ADP + 1D-myo-Inositol 1,3,4,5,6-pentakisphosphate (R03478, EC 2.7.1.140). Catalysed by inositol-polyphosphate multikinase: IPMKB (102351435).
  1D-myo-Inositol 1,3,4,5,6-pentakisphosphate => Phytic acid. Phytic acid + ADP <=> 1D-myo-Inositol 1,3,4,5,6-pentakisphosphate + ATP (R05202, EC 2.7.1.158). Catalysed by inositol-pentakisphosphate 2-kinase: IPPK (102365442).
  Phytic acid => 1-Diphosinositol pentakisphosphate. ATP + Phytic acid <=> ADP + 1-Diphosinositol pentakisphosphate (R05799, EC 2.7.4.24). Catalysed by inositol-hexakisphosphate/diphosphoinositol-pentakisphosphate 1-kinase: PPIP5K1A (102345812), PPIP5K2 (102349094).
  1-Diphosinositol pentakisphosphate => 1D-myo-Inositol 1,5-bis(diphosphate) 2,3,4,6-tetrakisphosphate. ATP + 1-Diphosinositol pentakisphosphate <=> ADP + 1D-myo-Inositol 1,5-bis(diphosphate) 2,3,4,6-tetrakisphosphate (R10548, EC 2.7.4.21). Catalysed by inositol-hexakisphosphate 5-kinase: IP6K3 (102346025), 102350667, IP6K1 (102359548), IP6K2B (102360018).
  Phytic acid => 5-PP-InsP5. ATP + Phytic acid <=> ADP + 5-PP-InsP5 (R09087, EC 2.7.4.21). Catalysed by inositol-hexakisphosphate 5-kinase: IP6K3, 102350667, IP6K1, IP6K2B.
  5-PP-InsP5 => 1D-myo-Inositol 1,5-bis(diphosphate) 2,3,4,6-tetrakisphosphate. ATP + 5-PP-InsP5 <=> ADP + 1D-myo-Inositol 1,5-bis(diphosphate) 2,3,4,6-tetrakisphosphate (R08964, EC 2.7.4.24). Catalysed by inositol-hexakisphosphate/diphosphoinositol-pentakisphosphate 1-kinase: PPIP5K1A, PPIP5K2.
  1D-myo-Inositol 1,3,4-trisphosphate => D-myo-Inositol 1,3-bisphosphate. 1D-myo-Inositol 1,3,4-trisphosphate + H2O <=> D-myo-Inositol 1,3-bisphosphate + Orthophosphate (R10950, EC 3.1.3.66). Catalysed by inositol polyphosphate-4-phosphatase: INPP4B (102348021), INPP4AA (102360654).
  D-myo-Inositol 1,3-bisphosphate => Inositol 1-phosphate. D-myo-Inositol 1,3-bisphosphate + H2O <=> Inositol 1-phosphate + Orthophosphate (R03330, EC 3.1.3.64). Catalysed by myotubularin: MTM1 (102351041).
  1D-myo-Inositol 1,3,4,5-tetrakisphosphate => 1D-myo-Inositol 1,3,4,5,6-pentakisphosphate. ATP + 1D-myo-Inositol 1,3,4,5-tetrakisphosphate <=> ADP + 1D-myo-Inositol 1,3,4,5,6-pentakisphosphate (R10953, EC 2.7.1.151). Catalysed by inositol-polyphosphate multikinase: IPMKB.
  D-myo-Inositol 1,4,5-trisphosphate => 1D-myo-Inositol 1,4,5,6-tetrakisphosphate. ATP + D-myo-Inositol 1,4,5-trisphosphate <=> ADP + 1D-myo-Inositol 1,4,5,6-tetrakisphosphate (R05800, EC 2.7.1.151). Catalysed by inositol-polyphosphate multikinase: IPMKB.
  1D-myo-Inositol 1,4,5,6-tetrakisphosphate => 1D-myo-Inositol 1,3,4,5,6-pentakisphosphate. ATP + 1D-myo-Inositol 1,4,5,6-tetrakisphosphate <=> ADP + 1D-myo-Inositol 1,3,4,5,6-pentakisphosphate (R05801, EC 2.7.1.151). Catalysed by inositol-polyphosphate multikinase: IPMKB.
  1-Phosphatidyl-D-myo-inositol 4,5-bisphosphate => 1-Phosphatidyl-1D-myo-inositol 4-phosphate. 1-Phosphatidyl-D-myo-inositol 4,5-bisphosphate + H2O <=> 1-Phosphatidyl-1D-myo-inositol 4-phosphate + Orthophosphate (R04404, EC 3.1.3.36). Catalysed by inositol polyphosphate 5-phosphatase INPP5B/F: OCRL (102349621), INPP5B (102364570); inositol polyphosphate 5-phosphatase INPP5E: INPP5E (102357566); synaptojanin: SYNJ2 (102361906), SYNJ1 (102367670).
  1-Phosphatidyl-1D-myo-inositol 4-phosphate => 1-Phosphatidyl-1D-myo-inositol 3,4-bisphosphate. ATP + 1-Phosphatidyl-1D-myo-inositol 4-phosphate <=> ADP + 1-Phosphatidyl-1D-myo-inositol 3,4-bisphosphate (R05795, EC 2.7.1.154). Catalysed by phosphatidylinositol-4-phosphate 3-kinase: PIK3C2A (102346693), PIK3C2G (102347853), PIK3C2B (102365794); phosphoinositide-3-kinase regulatory subunit alpha/beta/delta: PIK3R3B (102348007), PIK3R1 (102353218).
  1-Phosphatidyl-1D-myo-inositol 3,4-bisphosphate => 1-Phosphatidyl-1D-myo-inositol 3-phosphate. D-myo-Inositol 3,4-bisphosphate + H2O <=> 1D-myo-Inositol 3-phosphate + Orthophosphate (R04372, EC 3.1.3.66). Catalysed by inositol polyphosphate-4-phosphatase: INPP4B, INPP4AA.
  1-Phosphatidyl-1D-myo-inositol 3-phosphate => 1-Phosphatidyl-D-myo-inositol. 1-Phosphatidyl-1D-myo-inositol 3-phosphate + H2O <=> 1-Phosphatidyl-D-myo-inositol + Orthophosphate (R03363, EC 3.1.3.64, 3.1.3.67). Catalysed by myotubularin: MTM1; phosphatidylinositol-3,4,5-trisphosphate 3-phosphatase and dual-specificity protein phosphatase PTEN: PTENB (102348548).
  1-Phosphatidyl-D-myo-inositol => 1-Phosphatidyl-1D-myo-inositol 3-phosphate. ATP + 1-Phosphatidyl-D-myo-inositol <=> ADP + 1-Phosphatidyl-1D-myo-inositol 3-phosphate (R03362, EC 2.7.1.137, 2.7.1.154). Catalysed by phosphatidylinositol 3-kinase: PIK3C3 (102353717); phosphatidylinositol-4-phosphate 3-kinase: PIK3C2A, PIK3C2G, PIK3C2B; phosphoinositide-3-kinase regulatory subunit alpha/beta/delta: PIK3R3B, PIK3R1.
  1-Phosphatidyl-1D-myo-inositol 3-phosphate => 1-Phosphatidyl-1D-myo-inositol 3,5-bisphosphate. ATP + 1-Phosphatidyl-1D-myo-inositol 3-phosphate <=> ADP + 1-Phosphatidyl-1D-myo-inositol 3,5-bisphosphate (R05802, EC 2.7.1.150). Catalysed by 1-phosphatidylinositol-3-phosphate 5-kinase: PIKFYVE (102366969).
  1-Phosphatidyl-1D-myo-inositol 3,5-bisphosphate => 1-Phosphatidyl-1D-myo-inositol 5-phosphate. 1-Phosphatidyl-1D-myo-inositol 3,5-bisphosphate + H2O <=> 1-Phosphatidyl-1D-myo-inositol 5-phosphate + Orthophosphate (R10928, EC 3.1.3.95). Catalysed by myotubularin: MTM1; myotubularin-related protein 1/2: MTMR1 (102352382), MTMR2 (102366435); myotubularin-related protein 3/4: MTMR3 (102352617), MTMR4 (102364350); myotubularin-related protein 6/7/8: MTMR7 (102350800), MTMR6 (102357589), MTMR8 (102367128); myotubularin-related protein 14: MTMR14 (102360413).
  1-Phosphatidyl-1D-myo-inositol 5-phosphate => 1-Phosphatidyl-D-myo-inositol 4,5-bisphosphate. ATP + 1-Phosphatidyl-1D-myo-inositol 5-phosphate <=> ADP + 1-Phosphatidyl-D-myo-inositol 4,5-bisphosphate (R05803, EC 2.7.1.149). Catalysed by 1-phosphatidylinositol-5-phosphate 4-kinase: PIP4K2C (102347919), PIP4K2AA (102362073), PIP4K2B (102367009).
  1-Phosphatidyl-D-myo-inositol 4,5-bisphosphate => Phosphatidylinositol-3,4,5-trisphosphate. ATP + 1-Phosphatidyl-D-myo-inositol 4,5-bisphosphate <=> ADP + Phosphatidylinositol-3,4,5-trisphosphate (R04545, EC 2.7.1.153). Catalysed by phosphatidylinositol-4,5-bisphosphate 3-kinase catalytic subunit alpha/beta/delta: PIK3CA (102350948), 102351332, PIK3CD (102351622), PIK3CB (102359335); phosphoinositide-3-kinase regulatory subunit alpha/beta/delta: PIK3R3B, PIK3R1.
  Phosphatidylinositol-3,4,5-trisphosphate => 1-Phosphatidyl-D-myo-inositol 4,5-bisphosphate. Phosphatidylinositol-3,4,5-trisphosphate + H2O <=> 1-Phosphatidyl-D-myo-inositol 4,5-bisphosphate + Orthophosphate (R04513, EC 3.1.3.67). Catalysed by phosphatidylinositol-3,4,5-trisphosphate 3-phosphatase and dual-specificity protein phosphatase PTEN: PTENB.
  1-Phosphatidyl-D-myo-inositol 4,5-bisphosphate => 1-Phosphatidyl-1D-myo-inositol 5-phosphate. 1-Phosphatidyl-D-myo-inositol 4,5-bisphosphate + H2O <=> 1-Phosphatidyl-1D-myo-inositol 5-phosphate + Orthophosphate (R08981, EC 3.1.3.78). Catalysed by phosphatidylinositol-4,5-bisphosphate 4-phosphatase: PIP4P2 (102348811), PIP4P1A (102357306).
  Phosphatidylinositol-3,4,5-trisphosphate => 1-Phosphatidyl-1D-myo-inositol 3,4-bisphosphate. Phosphatidylinositol-3,4,5-trisphosphate + H2O <=> 1-Phosphatidyl-1D-myo-inositol 3,4-bisphosphate + Orthophosphate (R09827, EC 3.1.3.36, 3.1.3.86). Catalysed by inositol polyphosphate 5-phosphatase INPP5B/F: OCRL, INPP5B; phosphatidylinositol-3,4,5-trisphosphate 5-phosphatase 1: INPP5D (102365596); phosphatidylinositol-3,4,5-trisphosphate 5-phosphatase 2: 102351582, INPPL1A (102361839); inositol polyphosphate 5-phosphatase INPP5E: INPP5E; synaptojanin: SYNJ2, SYNJ1.
  1-Phosphatidyl-1D-myo-inositol 3,4-bisphosphate => 1-Phosphatidyl-1D-myo-inositol 4-phosphate. 1-Phosphatidyl-1D-myo-inositol 3,4-bisphosphate + H2O <=> 1-Phosphatidyl-1D-myo-inositol 4-phosphate + Orthophosphate (R06875, EC 3.1.3.64). Catalysed by myotubularin: MTM1.
  1-Phosphatidyl-1D-myo-inositol 4-phosphate => 1,2-Diacyl-sn-glycerol + 1D-myo-Inositol 1,4-bisphosphate. 1-Phosphatidyl-1D-myo-inositol 4-phosphate + H2O <=> 1D-myo-Inositol 1,4-bisphosphate + 1,2-Diacyl-sn-glycerol (R10952, EC 3.1.4.11). Catalysed by phosphatidylinositol phospholipase C, gamma-1: 102352804, PLCG1; phosphatidylinositol phospholipase C, delta: PLCD1, PLCD3, 102349822, PLCD4A; phosphatidylinositol phospholipase C, beta: PLCB1, PLCB4A, PLCB2, PLCB3; phosphatidylinositol phospholipase C, gamma-2: PLCG2; phosphatidylinositol phospholipase C, epsilon: PLCE1; phosphatidylinositol phospholipase C, zeta: 102347584.
  1-Phosphatidyl-1D-myo-inositol 4-phosphate => 1-Phosphatidyl-D-myo-inositol. 1-Phosphatidyl-1D-myo-inositol 4-phosphate + H2O <=> 1-Phosphatidyl-D-myo-inositol + Orthophosphate (R11680, EC 3.1.3.-). Catalysed by phosphatidylinositol 4-phosphatase: 102366399; phosphatidylinositol 4-phosphatase: INPP5F (102347000), 102362511.
  1-Phosphatidyl-D-myo-inositol => 1-Phosphatidyl-1D-myo-inositol 5-phosphate. ATP + 1-Phosphatidyl-D-myo-inositol <=> ADP + 1-Phosphatidyl-1D-myo-inositol 5-phosphate (R10951, EC 2.7.1.150). Catalysed by 1-phosphatidylinositol-3-phosphate 5-kinase: PIKFYVE.

Other genes on the map
  102345989: parvalbumin beta-like [K02183]
  BPNT2 (102346788): inositol monophosphatase domain containing 1 [K15759; EC 3.1.3.7]
  CALM1A (102347246): calmodulin 1 [K02183]
  102349503: Golgi-resident PAP phosphatase [K15759; EC 3.1.3.7]
  ITPR3 (102349825): inositol 1,4,5-trisphosphate receptor type 3 [K04960]
  PRKCG (102352260): protein kinase C gamma [K19663; EC 2.7.11.13]
  CALML4A (102359693): calmodulin like 4 [K02183]
  CALM2A (102359711): calmodulin 2 [K02183]
  ITPR2 (102359880): inositol 1,4,5-trisphosphate receptor type 2 [K04959]
  102360791: calmodulin [K02183]
  102361286: calmodulin [K02183]
  ITPR1 (102361301): inositol 1,4,5-trisphosphate receptor type 1 [K04958]
  PRKCA (102361415): protein kinase C alpha [K02677; EC 2.7.11.13]
  PRKCB (102364971): protein kinase C beta [K19662; EC 2.7.11.13]
  CALML6 (102366907): calmodulin like 6 [K02183]

Compounds on the reference map, across all species
Calcium cation; myo-Inositol; CDP-diacylglycerol; Phosphatidate; 1,2-Diacyl-sn-glycerol; Inositol 1-phosphate; 1-Phosphatidyl-D-myo-inositol; Phytic acid; 1D-myo-Inositol 1,4-bisphosphate; 1D-myo-Inositol 1,3,4-trisphosphate; D-myo-Inositol 1,4,5-trisphosphate; 1D-myo-Inositol 1,3,4,5-tetrakisphosphate; 1-Phosphatidyl-1D-myo-inositol 4-phosphate; 1D-myo-Inositol 1,3,4,5,6-pentakisphosphate; myo-Inositol 4-phosphate; 1D-myo-Inositol 3-phosphate; D-myo-Inositol 1,3-bisphosphate; D-myo-Inositol 3,4-bisphosphate; 1D-myo-Inositol 1,3,4,6-tetrakisphosphate; 1-Phosphatidyl-1D-myo-inositol 3-phosphate; 1-Phosphatidyl-D-myo-inositol 4,5-bisphosphate; Phosphatidylinositol-3,4,5-trisphosphate; 1-Diphosinositol pentakisphosphate; 5-PP-InsP5; 1-Phosphatidyl-1D-myo-inositol 3,4-bisphosphate; 1D-myo-Inositol 1,4,5,6-tetrakisphosphate; 1-Phosphatidyl-1D-myo-inositol 3,5-bisphosphate; 1-Phosphatidyl-1D-myo-inositol 5-phosphate; 1D-myo-Inositol 1,5-bis(diphosphate) 2,3,4,6-tetrakisphosphate

Related pathways
  Calcium signaling pathway; Endocytosis; Focal adhesion
